L-proline biosynthesis in Cellulosilyticum lentocellum DSM 5427

Class: Amino-acid biosynthesis. Proteins placed by automatic annotation (unreviewed entries).

Sub-pathway: L-glutamate 5-semialdehyde from L-glutamate
Step 1 of 2: glutamate 5-kinase (EC 2.7.2.11). Genes: proB (Clole_2383, F2JSW9)
  L-glutamate + ATP = L-glutamyl 5-phosphate + ADP [RHEA:14877]
Step 2 of 2: glutamate-5-semialdehyde dehydrogenase (EC 1.2.1.41). Genes: proA (Clole_2984, F2JMN0)
  L-glutamate 5-semialdehyde + phosphate + NADP(+) = L-glutamyl 5-phosphate + NADPH + H(+) [RHEA:19541]

Sub-pathway: L-proline from L-glutamate 5-semialdehyde
Step 1 of 1: pyrroline-5-carboxylate reductase (EC 1.5.1.2). Genes: proC (Clole_1602, F2JKS4)
  L-proline + NADP(+) = (S)-1-pyrroline-5-carboxylate + NADPH + 2 H(+) [RHEA:14109]
  L-proline + NAD(+) = (S)-1-pyrroline-5-carboxylate + NADH + 2 H(+) [RHEA:14105]
